# Tp1g01310 targets

Organism: Thellungiella parvula
Source: PlantRegMap
Method: promoter motif matches that lie in conserved elements or pass the FunTFBS conservation filter

Targets with a functional binding site (FunTFBS) (9):
Tp1g24290, Tp3g13620, Tp1g00630, Tp6g18530, Tp2g16930, Tp6g27180, Tp5g02810, Tp2g15840, Tp5g02900

Targets with a motif in a conserved element (53):
Tp1g01130 Tp1g05310 Tp1g06240 Tp1g08720 Tp1g09150 Tp1g12040 Tp1g24100 Tp2g05470 Tp2g12740 Tp2g15300 Tp2g17090 Tp2g19100 Tp2g19700 Tp2g22880 Tp3g01280 Tp3g02100 Tp3g06010 Tp3g06970 Tp3g08590 Tp3g10210 Tp3g10680 Tp3g11190 Tp3g16600 Tp3g17350 Tp3g22230
Tp3g28580 Tp3g31620 Tp3g32910 Tp3g33030 Tp3g34040 Tp4g14600 Tp4g16800 Tp4g17700 Tp5g01220 Tp5g02000 Tp5g06970 Tp5g25590 Tp6g05380 Tp6g18890 Tp6g23680 Tp6g26490 Tp6g28480 Tp6g30420 Tp6g32780 Tp6g32920 Tp6g34140 Tp6g40460 Tp7g18480 Tp7g20510 Tp7g24940
Tp7g26730 Tp7g27740 Tp7g28660
